Lipoprotein biosynthesis (signal peptide cleavage) in Halomonas caseinilytica

Class: Protein modification. Proteins placed by automatic annotation (unreviewed entries).

Other members. Genes: lspA (SAMN05192556_11121, A0A1M6ZLQ4)
